Protein lipoylation via endogenous pathway in Trypanosoma conorhini

Class: Protein modification. Proteins placed by automatic annotation (unreviewed entries).

Sub-pathway: protein N(6)-(lipoyl)lysine from octanoyl-[acyl-carrier-protein]
Step 2 of 2: lipoyl synthase (EC 2.8.1.8). Genes: Tco025E_01232 (A0A422Q915)
  [[Fe-S] cluster scaffold protein carrying a second [4Fe-4S](2+) cluster] + N(6)-octanoyl-L-lysyl-[protein] + 2 oxidized [2Fe-2S]-[ferredoxin] + 2 S-adenosyl-L-methionine + 4 H(+) = [[Fe-S] cluster scaffold protein] + N(6)-[(R)-dihydrolipoyl]-L-lysyl-[protein] + 4 Fe(3+) + 2 hydrogen sulfide + 2 5'-deoxyadenosine + 2 L-methionine + 2 reduced [2Fe-2S]-[ferredoxin] [RHEA:16585]

Not placed at a step:
Other members. Genes: Tco025E_08884 (A0A3R7K1C8)
